Organism: Spheniscus mendiculus. Proteins placed by automatic annotation (unreviewed entries).

Sub-pathway: serotonin from L-tryptophan
Step 1 of 2: tryptophan 5-monooxygenase (EC 1.14.16.4). Genes: TPH1 (FQV24_0010857, A0A8J4ISL4)
  (6R)-L-erythro-5,6,7,8-tetrahydrobiopterin + L-tryptophan + O2 = 5-hydroxy-L-tryptophan + (4aS,6R)-4a-hydroxy-L-erythro-5,6,7,8-tetrahydrobiopterin [RHEA:16709]

Pathway: serotonin biosynthesis (aromatic compound metabolism) in Spheniscus mendiculus.
